One subsystem of EMBL GEMs Methylacidiphilum kamchatkense Kam1, a genome-scale metabolic model of Methylacidiphilum kamchatkense Kam1: 94 reactions and 11 genes.
The model file names no subsystems; reactions are grouped by the subsystem or pathway that their identifiers have in BiGG, VMH, KEGG or MetaCyc, so a group may be only a fragment of its pathway.

1. Acyl-(acyl carrier protein):phosphate acyltransferase (C12:0)
   Dodecanoyl-ACP (n-C12:0ACP) + H+ + Phosphate -> Acyl carrier protein + Dodecanoly-phosphate (n-C12:0)  (cytosol)
   Genes: WP_039722083.1

2. Acyl-phosphate:glycerol-3-phosphate acyltransferase (C12:0)
   Dodecanoly-phosphate (n-C12:0) + Glycerol 3-phosphate -> 1-dodecanoyl-sn-glycerol 3-phosphate + H+ + Phosphate  (cytosol)
   Genes: WP_052250413.1

3. 1-tetradecanoyl-sn-glycerol 3-phosphate O-acyltransferase (n-C12:0), EC 2.3.1.51
   1-dodecanoyl-sn-glycerol 3-phosphate + Dodecanoyl-ACP (n-C12:0ACP) -> Acyl carrier protein + 1,2-didodecanoyl-sn-glycerol 3-phosphate  (cytosol)

4. CDP-diacylglycerol synthetase (n-C12:0), EC 2.7.7.41
   CTP + H+ + 1,2-didodecanoyl-sn-glycerol 3-phosphate -> CDP-1,2-didodecanoylglycerol + Diphosphate  (cytosol)
   Genes: WP_039721518.1 or WP_039722200.1

5. Phosphatidylglycerol synthase (n-C12:0), EC 2.7.8.5
   CDP-1,2-didodecanoylglycerol + Glycerol 3-phosphate -> CMP + H+ + Phosphatidylglycerophosphate (didodecanoyl, n-C12:0)  (cytosol)
   Genes: WP_039720864.1 or WP_052250475.1

6. Acyl-(acyl carrier protein):phosphate acyltransferase (C14:0)
   H+ + Myristoyl-ACP (n-C14:0ACP) + Phosphate -> Acyl carrier protein + Tetradecanoyl-phosphate (n-C14:0)  (cytosol)
   Genes: WP_039722083.1

7. Acyl-phosphate:glycerol-3-phosphate acyltransferase (C14:0)
   Glycerol 3-phosphate + Tetradecanoyl-phosphate (n-C14:0) -> 1-tetradecanoyl-sn-glycerol 3-phosphate + H+ + Phosphate  (cytosol)
   Genes: WP_052250413.1

8. 1-tetradecanoyl-sn-glycerol 3-phosphate O-acyltransferase (n-C14:0), EC 2.3.1.51
   1-tetradecanoyl-sn-glycerol 3-phosphate + Myristoyl-ACP (n-C14:0ACP) -> Acyl carrier protein + 1,2-ditetradecanoyl-sn-glycerol 3-phosphate  (cytosol)

9. CDP-diacylglycerol synthetase (n-C14:0), EC 2.7.7.41
   CTP + H+ + 1,2-ditetradecanoyl-sn-glycerol 3-phosphate -> CDP-1,2-ditetradecanoylglycerol + Diphosphate  (cytosol)
   Genes: WP_039721518.1 or WP_039722200.1

10. Phosphatidylglycerol synthase (n-C14:0)
   CDP-1,2-ditetradecanoylglycerol + Glycerol 3-phosphate -> CMP + H+ + Phosphatidylglycerophosphate (ditetradecanoyl, n-C14:0)  (cytosol)
   Genes: WP_039720864.1 or WP_052250475.1

11. Acyl-(acyl carrier protein):phosphate acyltransferase (C14:1)
   H+ + Phosphate + Cis-tetradec-7-enoyl-[acyl-carrier protein] (n-C14:1) -> Acyl carrier protein + Tetradecanoyl-phosphate (n-C14:1)  (cytosol)
   Genes: WP_039722083.1

12. Acyl-phosphate:glycerol-3-phosphate acyltransferase (C14:1)
   Glycerol 3-phosphate + Tetradecanoyl-phosphate (n-C14:1) -> 1-tetradec-7-enoyl-sn-glycerol 3-phosphate + H+ + Phosphate  (cytosol)
   Genes: WP_052250413.1

13. 1-tetradec-7-enoyl-sn-glycerol 3-phosphate O-acyltransferase (n-C14:1), EC 2.3.1.51
   1-tetradec-7-enoyl-sn-glycerol 3-phosphate + Cis-tetradec-7-enoyl-[acyl-carrier protein] (n-C14:1) -> Acyl carrier protein + 1,2-ditetradec-7-enoyl-sn-glycerol 3-phosphate  (cytosol)

14. CDP-diacylglycerol synthetase (n-C14:1), EC 2.7.7.41
   CTP + H+ + 1,2-ditetradec-7-enoyl-sn-glycerol 3-phosphate -> CDP-1,2-ditetradec-7-enoylglycerol + Diphosphate  (cytosol)
   Genes: WP_039721518.1

15. Phosphatidylglycerol synthase (n-C14:1)
   CDP-1,2-ditetradec-7-enoylglycerol + Glycerol 3-phosphate -> CMP + H+ + Phosphatidylglycerophosphate (ditetradec-7-enoyl, n-C14:1)  (cytosol)
   Genes: WP_039720864.1

16. Acylphosphatase (C14:1)
   H2O + Tetradecanoyl-phosphate (n-C14:1) -> 2 H+ + Phosphate + Tetradecenoate (n-C14:1)  (cytosol)

17. 2-acyl-glycerophospho-ethanolamine acyltransferase (n-C14:1)
   2-Acyl-sn-glycero-3-phosphoethanolamine (n-C14:1) + ATP + Tetradecenoate (n-C14:1) -> AMP + Phosphatidylethanolamine (ditetradec-7-enoyl, n-C14:1) + Diphosphate  (cytosol)
   Genes: WP_039720994.1

18. 2-acyl-glycerophospho-glycerol acyltransferase (n-C14:1)
   2-Acyl-sn-glycero-3-phosphoglycerol (n-C14:1) + ATP + Tetradecenoate (n-C14:1) -> AMP + Phosphatidylglycerol (ditetradec-7-enoyl, n-C14:1) + Diphosphate  (cytosol)
   Genes: WP_039720994.1

19. Acyl-(acyl carrier protein):phosphate acyltransferase (C16:0)
   H+ + Palmitoyl-ACP (n-C16:0ACP) + Phosphate -> Acyl carrier protein + Hexadecanoyl-phosphate (n-C16:0)  (cytosol)
   Genes: WP_039722083.1

20. Acyl-phosphate:glycerol-3-phosphate acyltransferase (C16:0)
   Glycerol 3-phosphate + Hexadecanoyl-phosphate (n-C16:0) -> 1-hexadecanoyl-sn-glycerol 3-phosphate + H+ + Phosphate  (cytosol)
   Genes: WP_052250413.1

21. 1-hexadecanoyl-sn-glycerol 3-phosphate O-acyltransferase (n-C16:0), EC 2.3.1.51
   1-hexadecanoyl-sn-glycerol 3-phosphate + Palmitoyl-ACP (n-C16:0ACP) -> Acyl carrier protein + 1,2-dihexadecanoyl-sn-glycerol 3-phosphate  (cytosol)
   Genes: WP_039721636.1

22. CDP-diacylglycerol synthetase (n-C16:0), EC 2.7.7.41
   CTP + H+ + 1,2-dihexadecanoyl-sn-glycerol 3-phosphate -> CDP-1,2-dihexadecanoylglycerol + Diphosphate  (cytosol)
   Genes: WP_039721518.1 or WP_039722200.1

23. Phosphatidylglycerol synthase (n-C16:0), EC 2.7.8.5
   CDP-1,2-dihexadecanoylglycerol + Glycerol 3-phosphate -> CMP + H+ + Phosphatidylglycerophosphate (dihexadecanoyl, n-C16:0)  (cytosol)
   Genes: WP_039720864.1 or WP_052250475.1

24. Acyl-(acyl carrier protein):phosphate acyltransferase (C16:1)
   H+ + Cis-hexadec-9-enoyl-[acyl-carrier protein] (n-C16:1) + Phosphate -> Acyl carrier protein + Hexadecanoyl-phosphate (n-C16:1)  (cytosol)
   Genes: WP_039722083.1

25. Acyl-phosphate:glycerol-3-phosphate acyltransferase (C16:1)
   Glycerol 3-phosphate + Hexadecanoyl-phosphate (n-C16:1) -> 1-hexadec-9-enoyl-sn-glycerol 3-phosphate + H+ + Phosphate  (cytosol)
   Genes: WP_052250413.1

26. 1-hexadec-7-enoyl-sn-glycerol 3-phosphate O-acyltransferase (n-C16:1), EC 2.3.1.51
   1-hexadec-9-enoyl-sn-glycerol 3-phosphate + Cis-hexadec-9-enoyl-[acyl-carrier protein] (n-C16:1) -> Acyl carrier protein + 1,2-dihexadec-9-enoyl-sn-glycerol 3-phosphate  (cytosol)
   Genes: WP_039721636.1

27. CDP-diacylglycerol synthetase (n-C16:1), EC 2.7.7.41
   CTP + H+ + 1,2-dihexadec-9-enoyl-sn-glycerol 3-phosphate -> CDP-1,2-dihexadec-9-enoylglycerol + Diphosphate  (cytosol)
   Genes: WP_039721518.1 or WP_039722200.1

28. Phosphatidylglycerol synthase (n-C16:1), EC 2.7.8.5
   CDP-1,2-dihexadec-9-enoylglycerol + Glycerol 3-phosphate -> CMP + H+ + Phosphatidylglycerophosphate (dihexadec-9-enoyl, n-C16:1)  (cytosol)
   Genes: WP_039720864.1 or WP_052250475.1

29. Acyl-(acyl carrier protein):phosphate acyltransferase (C18:0)
   H+ + Octadecanoyl-ACP (n-C18:0ACP) + Phosphate -> Acyl carrier protein + Octadecanoyl-phosphate (n-C18:0)  (cytosol)
   Genes: WP_039722083.1

30. Acyl-phosphate:glycerol-3-phosphate acyltransferase (C18:0)
   Glycerol 3-phosphate + Octadecanoyl-phosphate (n-C18:0) -> 1-octadecanoyl-sn-glycerol 3-phosphate + H+ + Phosphate  (cytosol)
   Genes: WP_052250413.1

31. 1-octadecanoyl-sn-glycerol 3-phosphate O-acyltransferase (n-C18:0), EC 2.3.1.51
   1-octadecanoyl-sn-glycerol 3-phosphate + Octadecanoyl-ACP (n-C18:0ACP) -> Acyl carrier protein + 1,2-dioctadecanoyl-sn-glycerol 3-phosphate  (cytosol)
   Genes: WP_039721636.1

32. CDP-diacylglycerol synthetase (n-C18:0), EC 2.7.7.41
   CTP + H+ + 1,2-dioctadecanoyl-sn-glycerol 3-phosphate -> CDP-1,2-dioctadecanoylglycerol + Diphosphate  (cytosol)
   Genes: WP_039721518.1 or WP_039722200.1

33. Phosphatidylglycerol synthase (n-C18:0), EC 2.7.8.5
   CDP-1,2-dioctadecanoylglycerol + Glycerol 3-phosphate -> CMP + H+ + Phosphatidylglycerophosphate (dioctadecanoyl, n-C18:0)  (cytosol)
   Genes: WP_039720864.1 or WP_052250475.1

34. Acyl-(acyl carrier protein):phosphate acyltransferase (C18:1)
   H+ + Cis-octadec-11-enoyl-[acyl-carrier protein] (n-C18:1) + Phosphate -> Acyl carrier protein + Octadecanoyl-phosphate (n-C18:1)  (cytosol)
   Genes: WP_039722083.1

35. Acyl-phosphate:glycerol-3-phosphate acyltransferase (C18:1)
   Glycerol 3-phosphate + Octadecanoyl-phosphate (n-C18:1) -> 1-octadec-11-enoyl-sn-glycerol 3-phosphate + H+ + Phosphate  (cytosol)
   Genes: WP_052250413.1

36. 1-octadec-7-enoyl-sn-glycerol 3-phosphate O-acyltransferase (n-C18:1), EC 2.3.1.51
   1-octadec-11-enoyl-sn-glycerol 3-phosphate + Cis-octadec-11-enoyl-[acyl-carrier protein] (n-C18:1) -> Acyl carrier protein + 1,2-dioctadec-11-enoyl-sn-glycerol 3-phosphate  (cytosol)
   Genes: WP_039721636.1

37. CDP-diacylglycerol synthetase (n-C18:1), EC 2.7.7.41
   CTP + H+ + 1,2-dioctadec-11-enoyl-sn-glycerol 3-phosphate -> CDP-1,2-dioctadec-11-enoylglycerol + Diphosphate  (cytosol)
   Genes: WP_039721518.1 or WP_039722200.1

38. Phosphatidylglycerol synthase (n-C18:1), EC 2.7.8.5
   CDP-1,2-dioctadec-11-enoylglycerol + Glycerol 3-phosphate -> CMP + H+ + Phosphatidylglycerophosphate (dioctadec-11-enoyl, n-C18:1)  (cytosol)
   Genes: WP_039720864.1 or WP_052250475.1

39. Lysophospholipase L2 (2-acylglycerophosphotidate, n-C12:0), EC 3.1.1.5
   2-dodecanoyl-sn-glycerol 3-phosphate + H2O -> Dodecanoate (n-C12:0) + Glycerol 3-phosphate + 2 H+  (cytosol)

40. 2-acyl-glycerophospho-ethanolamine acyltransferase (n-C12:0)
   2-Acyl-sn-glycero-3-phosphoethanolamine (n-C12:0) + ATP + Dodecanoate (n-C12:0) -> AMP + Phosphatidylethanolamine (didodecanoyl, n-C12:0) + Diphosphate  (cytosol)
   Genes: WP_039720994.1

41. 2-acyl-glycerophospho-glycerol acyltransferase (n-C12:0)
   2-Acyl-sn-glycero-3-phosphoglycerol (n-C12:0) + ATP + Dodecanoate (n-C12:0) -> AMP + Phosphatidylglycerol (didodecanoyl, n-C12:0) + Diphosphate  (cytosol)
   Genes: WP_039720994.1

42. Glycerol-3-phosphate acyltransferase (C12:0), EC 2.3.1.15
   Dodecanoyl-ACP (n-C12:0ACP) + Glycerol 3-phosphate -> 1-dodecanoyl-sn-glycerol 3-phosphate + Acyl carrier protein  (cytosol)
   Genes: WP_039722083.1

43. Glycerol-3-phosphate acyltransferase (C14:0), EC 2.3.1.15
   Glycerol 3-phosphate + Myristoyl-ACP (n-C14:0ACP) -> 1-tetradecanoyl-sn-glycerol 3-phosphate + Acyl carrier protein  (cytosol)
   Genes: WP_039722083.1

44. Glycerol-3-phosphate acyltransferase (C16:0), EC 2.3.1.15
   Glycerol 3-phosphate + Palmitoyl-ACP (n-C16:0ACP) -> 1-hexadecanoyl-sn-glycerol 3-phosphate + Acyl carrier protein  (cytosol)
   Genes: WP_039722083.1 or WP_052250413.1

45. Glycerol-3-phosphate acyltransferase (C16:1), EC 2.3.1.15
   Glycerol 3-phosphate + Cis-hexadec-9-enoyl-[acyl-carrier protein] (n-C16:1) -> 1-hexadec-9-enoyl-sn-glycerol 3-phosphate + Acyl carrier protein  (cytosol)
   Genes: WP_039722083.1 or WP_052250413.1

46. Glycerol-3-phosphate acyltransferase (C18:0), EC 2.3.1.15
   Glycerol 3-phosphate + Octadecanoyl-ACP (n-C18:0ACP) -> 1-octadecanoyl-sn-glycerol 3-phosphate + Acyl carrier protein  (cytosol)
   Genes: WP_039722083.1 or WP_052250413.1

47. Glycerol-3-phosphate acyltransferase (C18:1), EC 2.3.1.15
   Glycerol 3-phosphate + Cis-octadec-11-enoyl-[acyl-carrier protein] (n-C18:1) -> 1-octadec-11-enoyl-sn-glycerol 3-phosphate + Acyl carrier protein  (cytosol)
   Genes: WP_039722083.1 or WP_052250413.1

48. Glycerol-3-phosphate dehydrogenase (NAD), EC 1.1.1.94
   Glycerol 3-phosphate + Nicotinamide adenine dinucleotide <-> Dihydroxyacetone phosphate + H+ + Nicotinamide adenine dinucleotide - reduced  (cytosol)
   Genes: WP_039720868.1 or WP_039721194.1 or WP_039721263.1

49. Lysophospholipase L2 (2-acylglycerophosphotidate, n-C14:0), EC 3.1.1.5
   2-tetradecanoyl-sn-glycerol 3-phosphate + H2O -> Glycerol 3-phosphate + 2 H+ + Tetradecanoate (n-C14:0)  (cytosol)

50. 2-acyl-glycerophospho-ethanolamine acyltransferase (n-C14:0)
   2-Acyl-sn-glycero-3-phosphoethanolamine (n-C14:0) + ATP + Tetradecanoate (n-C14:0) -> AMP + Phosphatidylethanolamine (ditetradecanoyl, n-C14:0) + Diphosphate  (cytosol)
   Genes: WP_039720994.1

51. 2-acyl-glycerophospho-glycerol acyltransferase (n-C14:0)
   2-Acyl-sn-glycero-3-phosphoglycerol (n-C14:0) + ATP + Tetradecanoate (n-C14:0) -> AMP + Phosphatidylglycerol (ditetradecanoyl, n-C14:0) + Diphosphate  (cytosol)
   Genes: WP_039720994.1

52. Lysophospholipase L2 (2-acylglycerophosphotidate, n-C16:0), EC 3.1.1.5
   2-hexadecanoyl-sn-glycerol 3-phosphate + H2O -> Glycerol 3-phosphate + 2 H+ + Hexadecanoate (n-C16:0)  (cytosol)

53. 2-acyl-glycerophospho-ethanolamine acyltransferase (n-C16:0), EC 2.3.1.40
   2-Acyl-sn-glycero-3-phosphoethanolamine (n-C16:0) + ATP + Hexadecanoate (n-C16:0) -> AMP + Phosphatidylethanolamine (dihexadecanoyl, n-C16:0) + Diphosphate  (cytosol)
   Genes: WP_039720994.1

54. 2-acyl-glycerophospho-glycerol acyltransferase (n-C16:0)
   2-Acyl-sn-glycero-3-phosphoglycerol (n-C16:0) + ATP + Hexadecanoate (n-C16:0) -> AMP + Phosphatidylglycerol (dihexadecanoyl, n-C16:0) + Diphosphate  (cytosol)
   Genes: WP_039720994.1

55. Lysophospholipase L2 (2-acylglycerophosphotidate, n-C18:0), EC 3.1.1.5
   2-octadecanoyl-sn-glycerol 3-phosphate + H2O -> Glycerol 3-phosphate + 2 H+ + Octadecanoate (n-C18:0)  (cytosol)

56. 2-acyl-glycerophospho-ethanolamine acyltransferase (n-C18:0), EC 2.3.1.40
   2-Acyl-sn-glycero-3-phosphoethanolamine (n-C18:0) + ATP + Octadecanoate (n-C18:0) -> AMP + Phosphatidylethanolamine (dioctadecanoyl, n-C18:0) + Diphosphate  (cytosol)
   Genes: WP_039720994.1

57. 2-acyl-glycerophospho-glycerol acyltransferase (n-C18:0)
   2-Acyl-sn-glycero-3-phosphoglycerol (n-C18:0) + ATP + Octadecanoate (n-C18:0) -> AMP + Phosphatidylglycerol (dioctadecanoyl, n-C18:0) + Diphosphate  (cytosol)
   Genes: WP_039720994.1

58. Lysophospholipase L2 (2-acylglycerophosphoglycerol, n-C12:0)
   2-Acyl-sn-glycero-3-phosphoglycerol (n-C12:0) + H2O -> Dodecanoate (n-C12:0) + Glycerophosphoglycerol + H+  (cytosol)

59. Glycerophosphodiester phosphodiesterase (Glycerophosphoglycerol), EC 3.1.4.46
   Glycerophosphoglycerol + H2O -> Glycerol + Glycerol 3-phosphate + H+  (cytosol)

60. Lysophospholipase L2 (2-acylglycerophosphoglycerol, n-C14:0)
   2-Acyl-sn-glycero-3-phosphoglycerol (n-C14:0) + H2O -> Glycerophosphoglycerol + H+ + Tetradecanoate (n-C14:0)  (cytosol)

61. Lysophospholipase L2 (2-acylglycerophosphoglycerol, n-C14:1)
   2-Acyl-sn-glycero-3-phosphoglycerol (n-C14:1) + H2O -> Glycerophosphoglycerol + H+ + Tetradecenoate (n-C14:1)  (cytosol)

62. Lysophospholipase L2 (2-acylglycerophosphoglycerol, n-C16:0)
   2-Acyl-sn-glycero-3-phosphoglycerol (n-C16:0) + H2O -> Glycerophosphoglycerol + H+ + Hexadecanoate (n-C16:0)  (cytosol)

63. Lysophospholipase L2 (2-acylglycerophosphoglycerol, n-C16:1)
   2-Acyl-sn-glycero-3-phosphoglycerol (n-C16:1) + H2O -> Glycerophosphoglycerol + H+ + Hexadecenoate (n-C16:1)  (cytosol)

64. 2-acyl-glycerophospho-ethanolamine acyltransferase (n-C16:1)
   2-Acyl-sn-glycero-3-phosphoethanolamine (n-C16:1) + ATP + Hexadecenoate (n-C16:1) -> AMP + Phosphatidylethanolamine (dihexadec-9enoyl, n-C16:1) + Diphosphate  (cytosol)
   Genes: WP_039720994.1

65. 2-acyl-glycerophospho-glycerol acyltransferase (n-C16:1)
   2-Acyl-sn-glycero-3-phosphoglycerol (n-C16:1) + ATP + Hexadecenoate (n-C16:1) -> AMP + Phosphatidylglycerol (dihexadec-9-enoyl, n-C16:1) + Diphosphate  (cytosol)
   Genes: WP_039720994.1

66. Lysophospholipase L2 (2-acylglycerophosphoglycerol, n-C18:0)
   2-Acyl-sn-glycero-3-phosphoglycerol (n-C18:0) + H2O -> Glycerophosphoglycerol + H+ + Octadecanoate (n-C18:0)  (cytosol)

67. Lysophospholipase L2 (2-acylglycerophosphoglycerol, n-C18:1)
   2-Acyl-sn-glycero-3-phosphoglycerol (n-C18:1) + H2O -> Glycerophosphoglycerol + H+ + Octadecenoate (n-C18:1)  (cytosol)

68. 2-acyl-glycerophospho-ethanolamine acyltransferase (n-C18:1)
   2-Acyl-sn-glycero-3-phosphoethanolamine (n-C18:1) + ATP + Octadecenoate (n-C18:1) -> AMP + Phosphatidylethanolamine (dioctadec-11-enoyl, n-C18:1) + Diphosphate  (cytosol)
   Genes: WP_039720994.1

69. 2-acyl-glycerophospho-glycerol acyltransferase (n-C18:1)
   2-Acyl-sn-glycero-3-phosphoglycerol (n-C18:1) + ATP + Octadecenoate (n-C18:1) -> AMP + Phosphatidylglycerol (dioctadec-11-enoyl, n-C18:1) + Diphosphate  (cytosol)
   Genes: WP_039720994.1

70. Phosphatidylglycerol phosphate phosphatase (periplasm, n-C14:0), EC 3.1.3.27
   H2O + Phosphatidylglycerophosphate (didodecanoyl, n-C12:0) -> Phosphatidylglycerol (didodecanoyl, n-C12:0) + Phosphate  (periplasm)

71. Phospholipase A1 (phosphatidylglycerol, n-C12:0) (periplasm)
   H2O + Phosphatidylglycerol (didodecanoyl, n-C12:0) -> 2-Acyl-sn-glycero-3-phosphoglycerol (n-C12:0) + Dodecanoate (n-C12:0) + H+  (periplasm)

72. Phosphatidylglycerol phosphate phosphatase (periplasm, n-C14:0)
   H2O + Phosphatidylglycerophosphate (ditetradecanoyl, n-C14:0) -> Phosphatidylglycerol (ditetradecanoyl, n-C14:0) + Phosphate  (periplasm)

73. Phospholipase A1 (phosphatidylglycerol, n-C14:0) (periplasm)
   H2O + Phosphatidylglycerol (ditetradecanoyl, n-C14:0) -> 2-Acyl-sn-glycero-3-phosphoglycerol (n-C14:0) + H+ + Tetradecanoate (n-C14:0)  (periplasm)

74. Phosphatidylglycerol phosphate phosphatase (periplasm, n-C14:1)
   H2O + Phosphatidylglycerophosphate (ditetradec-7-enoyl, n-C14:1) -> Phosphatidylglycerol (ditetradec-7-enoyl, n-C14:1) + Phosphate  (periplasm)

75. Phospholipase A1 (phosphatidylglycerol, n-C14:1) (periplasm)
   H2O + Phosphatidylglycerol (ditetradec-7-enoyl, n-C14:1) -> 2-Acyl-sn-glycero-3-phosphoglycerol (n-C14:1) + H+ + Tetradecenoate (n-C14:1)  (periplasm)

76. Phosphatidylglycerol phosphate phosphatase (periplasm, n-C16:0), EC 3.1.3.27
   H2O + Phosphatidylglycerophosphate (dihexadecanoyl, n-C16:0) -> Phosphatidylglycerol (dihexadecanoyl, n-C16:0) + Phosphate  (periplasm)

77. Phospholipase A1 (phosphatidylglycerol, n-C16:0) (periplasm)
   H2O + Phosphatidylglycerol (dihexadecanoyl, n-C16:0) -> 2-Acyl-sn-glycero-3-phosphoglycerol (n-C16:0) + H+ + Hexadecanoate (n-C16:0)  (periplasm)

78. Phosphatidylglycerol phosphate phosphatase (periplasm, n-C16:1), EC 3.1.3.27
   H2O + Phosphatidylglycerophosphate (dihexadec-9-enoyl, n-C16:1) -> Phosphatidylglycerol (dihexadec-9-enoyl, n-C16:1) + Phosphate  (periplasm)

79. Phospholipase A1 (phosphatidylglycerol, n-C16:1) (periplasm)
   H2O + Phosphatidylglycerol (dihexadec-9-enoyl, n-C16:1) -> 2-Acyl-sn-glycero-3-phosphoglycerol (n-C16:1) + H+ + Hexadecenoate (n-C16:1)  (periplasm)

80. Phosphatidylglycerol phosphate phosphatase (periplasm, n-C18:0), EC 3.1.3.27
   H2O + Phosphatidylglycerophosphate (dioctadecanoyl, n-C18:0) -> Phosphatidylglycerol (dioctadecanoyl, n-C18:0) + Phosphate  (periplasm)

81. Phospholipase A1 (phosphatidylglycerol, n-C18:0) (periplasm)
   H2O + Phosphatidylglycerol (dioctadecanoyl, n-C18:0) -> 2-Acyl-sn-glycero-3-phosphoglycerol (n-C18:0) + H+ + Octadecanoate (n-C18:0)  (periplasm)

82. Phosphatidylglycerol phosphate phosphatase (periplasm, n-C18:1), EC 3.1.3.27
   H2O + Phosphatidylglycerophosphate (dioctadec-11-enoyl, n-C18:1) -> Phosphatidylglycerol (dioctadec-11-enoyl, n-C18:1) + Phosphate  (periplasm)

83. Phospholipase A1 (phosphatidylglycerol, n-C18:1) (periplasm)
   H2O + Phosphatidylglycerol (dioctadec-11-enoyl, n-C18:1) -> 2-Acyl-sn-glycero-3-phosphoglycerol (n-C18:1) + H+ + Octadecenoate (n-C18:1)  (periplasm)

84. Phospholipase A1 (phosphatidate, n-C12:0) (periplasm), EC 3.1.1.32
   H2O + 1,2-didodecanoyl-sn-glycerol 3-phosphate -> 2-dodecanoyl-sn-glycerol 3-phosphate + Dodecanoate (n-C12:0)  (periplasm)

85. Phospholipase A1 (phosphatidate, n-C14:0) (periplasm), EC 3.1.1.32
   H2O + 1,2-ditetradecanoyl-sn-glycerol 3-phosphate -> 2-tetradecanoyl-sn-glycerol 3-phosphate + Tetradecanoate (n-C14:0)  (periplasm)

86. Phospholipase A1 (phosphatidate, n-C16:0) (periplasm), EC 3.1.1.32
   H2O + 1,2-dihexadecanoyl-sn-glycerol 3-phosphate -> 2-hexadecanoyl-sn-glycerol 3-phosphate + Hexadecanoate (n-C16:0)  (periplasm)

87. Phospholipase A1 (phosphatidate, n-C18:0) (periplasm), EC 3.1.1.32
   H2O + 1,2-dioctadecanoyl-sn-glycerol 3-phosphate -> 2-octadecanoyl-sn-glycerol 3-phosphate + Octadecanoate (n-C18:0)  (periplasm)

88. Phospholipase A1 (phosphatidylethanolamine, n-C12:0) (periplasm)
   H2O + Phosphatidylethanolamine (didodecanoyl, n-C12:0) -> 2-Acyl-sn-glycero-3-phosphoethanolamine (n-C12:0) + Dodecanoate (n-C12:0) + H+  (periplasm)

89. Phospholipase A1 (phosphatidylethanolamine, n-C14:0) (periplasm)
   H2O + Phosphatidylethanolamine (ditetradecanoyl, n-C14:0) -> 2-Acyl-sn-glycero-3-phosphoethanolamine (n-C14:0) + H+ + Tetradecanoate (n-C14:0)  (periplasm)

90. Phospholipase A1 (phosphatidylethanolamine, n-C14:1) (periplasm)
   H2O + Phosphatidylethanolamine (ditetradec-7-enoyl, n-C14:1) -> 2-Acyl-sn-glycero-3-phosphoethanolamine (n-C14:1) + H+ + Tetradecenoate (n-C14:1)  (periplasm)

91. Phospholipase A1 (phosphatidylethanolamine, n-C16:0) (periplasm), EC 3.1.1.32
   H2O + Phosphatidylethanolamine (dihexadecanoyl, n-C16:0) -> 2-Acyl-sn-glycero-3-phosphoethanolamine (n-C16:0) + H+ + Hexadecanoate (n-C16:0)  (periplasm)

92. Phospholipase A1 (phosphatidylethanolamine, n-C16:1) (periplasm)
   H2O + Phosphatidylethanolamine (dihexadec-9enoyl, n-C16:1) -> 2-Acyl-sn-glycero-3-phosphoethanolamine (n-C16:1) + H+ + Hexadecenoate (n-C16:1)  (periplasm)

93. Phospholipase A1 (phosphatidylethanolamine, n-C18:0) (periplasm), EC 3.1.1.32
   H2O + Phosphatidylethanolamine (dioctadecanoyl, n-C18:0) -> 2-Acyl-sn-glycero-3-phosphoethanolamine (n-C18:0) + H+ + Octadecanoate (n-C18:0)  (periplasm)

94. Phospholipase A1 (phosphatidylethanolamine, n-C18:1) (periplasm)
   H2O + Phosphatidylethanolamine (dioctadec-11-enoyl, n-C18:1) -> 2-Acyl-sn-glycero-3-phosphoethanolamine (n-C18:1) + H+ + Octadecenoate (n-C18:1)  (periplasm)

Subsystem: Glycerophospholipid metabolism